Organism: Oceanisphaera avium. Proteins placed by automatic annotation (unreviewed entries).

Sub-pathway: menaquinol from 1,4-dihydroxy-2-naphthoate
Step 2 of 2: demethylmenaquinone methyltransferase (EC 2.1.1.163); 2-methoxy-6-polyprenyl-1,4-benzoquinol methylase (EC 2.1.1.201). Genes: ubiE (CBP12_11510, A0A1Y0D0S0)
  a 2-demethylmenaquinol + S-adenosyl-L-methionine = a menaquinol + S-adenosyl-L-homocysteine + H(+) [RHEA:42640]
  a 2-methoxy-6-(all-trans-polyprenyl)benzene-1,4-diol + S-adenosyl-L-methionine = a 5-methoxy-2-methyl-3-(all-trans-polyprenyl)benzene-1,4-diol + S-adenosyl-L-homocysteine + H(+) [RHEA:28286]

Pathway: menaquinone biosynthesis (quinol/quinone metabolism) in Oceanisphaera avium.
